Organism: Homo sapiens

Components:
1. FGF19 (Fibroblast growth factor 19, UniProt O95750)
2. ATAD3C (ATPase family AAA domain-containing protein 3C, UniProt Q5T2N8)
3. DKK3 (Dickkopf-related protein 3, UniProt Q9UBP4)
4. PLEKHH1 (Pleckstrin homology domain-containing family H member 1, UniProt Q9ULM0)

hu.MAP: huMAP3_03751.1
Evidence: machine learning method evidence used in automatic assertion (ECO:0008004)

Complex: Predicted complex ATAD3C-DKK3-FGF19-PLEKHH1
Complex Portal accession: CPX-12558